# Nicotinate and nicotinamide metabolism - Microbulbifer harenosus CGMCC 1.13584
KEGG pathway mhau00760
Organism: Microbulbifer harenosus CGMCC 1.13584
The steps and any description are KEGG's general ones. This genome's genes are matched to them by orthology.
Only part of this genome's gene assignments is listed here.
Class: Metabolism > Metabolism of cofactors and vitamins

## Reactions
* Deamino-NAD+ => Nicotinate D-ribonucleotide. Deamino-NAD+ + H2O <=> AMP + Nicotinate D-ribonucleotide (R03004, EC 3.6.1.9). Catalysed by nucleoside triphosphate diphosphatase: mazG (ACONUD_06940).
* NAD+ => Nicotinamide D-ribonucleotide. NAD+ + H2O <=> AMP + Nicotinamide D-ribonucleotide (R00103, EC 3.6.1.9). Catalysed by nucleoside triphosphate diphosphatase: mazG.
